6-hydroxymethyl-dihydropterin diphosphate biosynthesis IV (Plasmodium) in Minicystis rosea
Subsystem of Minicystis-rosea (paromita98/RECONSTRUCTION-OF-GENOME-SCALE-METABOLIC-MODEL), a genome-scale metabolic model of Minicystis rosea. It holds 5 reactions.

reaction | equation | compartment | EC | gene rule | PMID
GTP 7,8-8,9-dihydrolase | H2O + GTP => 2 H+ + Formate + 7,8-Dihydroneopterin 3'-triphosphate | cytosol | 3.5.4.16 | - | -
formamidopyrimidine nucleoside triphosphate amidohydrolase | H2O + Formamidopyrimidine nucleoside triphosphate <=> H+ + Formate + 2,5-Diaminopyrimidine nucleoside triphosphate | cytosol | 3.5.4.16 | - | -
2,5-Diaminopyrimidine nucleoside triphosphate mutase | 2,5-Diaminopyrimidine nucleoside triphosphate <=> 2,5-Diamino-6-(5'-triphosphoryl-3',4'-trihydroxy-2'-oxopentyl)- amino-4-oxopyrimidine | cytosol | 3.5.4.16 | - | -
2-Amino-4-hydroxy-6-(erythro-1,2,3-trihydroxypropyl) dihydropteridine triphosphate hydrolase | 2,5-Diamino-6-(5'-triphosphoryl-3',4'-trihydroxy-2'-oxopentyl)- amino-4-oxopyrimidine => H2O + 7,8-Dihydroneopterin 3'-triphosphate | cytosol | 3.5.4.16 | - | -
GTP 8,9-hydrolase | H2O + GTP => H+ + Formamidopyrimidine nucleoside triphosphate | cytosol | 3.5.4.16 | - | -